Organism: Streptomyces himalayensis subsp. aureolus. Proteins placed by automatic annotation (unreviewed entries).

Sub-pathway: GDP-L-fucose from GDP-alpha-D-mannose
Step 2 of 2: GDP-L-fucose synthase (EC 1.1.1.271). Genes: fcl (H1V43_06045, A0A7W2CXK3)
  GDP-beta-L-fucose + NADP(+) = GDP-4-dehydro-alpha-D-rhamnose + NADPH + H(+) [RHEA:18885]

Pathway: GDP-L-fucose biosynthesis via de novo pathway (nucleotide-sugar biosynthesis) in Streptomyces himalayensis subsp. aureolus.
